Organism: Usitatibacter palustris. Proteins placed by automatic annotation (unreviewed entries).

Member: diacylglycerol O-acyltransferase (EC 2.3.1.20). Genes: DSM104440_02002 (A0A6M4H7P6), DSM104440_01143 (A0A6M4H8L7)
  an acyl-CoA + a 1,2-diacyl-sn-glycerol = a triacyl-sn-glycerol + CoA [RHEA:10868]

Pathway: triacylglycerol biosynthesis (glycerolipid metabolism) in Usitatibacter palustris.
